NAD biosynthesis in Kerstersia gyiorum SWMUKG01

Genome GCF_004551665.1 (Betaproteobacteria); 6 of 9 orthologous groups present.

- NadB, Aspartate oxidase (COG0029; EC 1.4.3.16): EHF36_RS01785 (WP_134837972.1, 530 aa)
  L-aspartate + O2 = iminosuccinate + H2O2
- NadA, Quinolinate synthase (COG0379; EC 2.5.1.72): EHF36_RS01790 (WP_134837973.1, 387 aa)
  iminosuccinate + dihydroxyacetone phosphate = quinolinate + phosphate + 2 H2O + H(+)
- NadC, Nicotinate-nucleotide pyrophosphorylase (COG0157; EC 2.4.2.19): EHF36_RS01795 (WP_240733331.1, 282 aa)
  nicotinate beta-D-ribonucleotide + CO2 + diphosphate = quinolinate + 5-phospho-alpha-D-ribose 1-diphosphate + 2 H(+)
- NadD, Nicotinate mononucleotide adenylyltransferase (COG1057; EC 2.7.7.18): EHF36_RS04985 (WP_134838988.1, 200 aa)
  nicotinate beta-D-ribonucleotide + ATP + H(+) = deamido-NAD(+) + diphosphate
- NadE, NAD+ synthase (COG0171; EC 6.3.1.5): EHF36_RS12940 (WP_068366405.1, 563 aa)
  deamido-NAD(+) + NH4(+) + ATP = AMP + diphosphate + NAD(+) + H(+)
- PncC, Nicotinamide mononucleotide deamidase (COG1546; EC 3.5.1.42): EHF36_RS03500 (WP_240733285.1, 175 aa)
  beta-nicotinamide D-ribonucleotide + H2O = nicotinate beta-D-ribonucleotide + NH4(+)
Not found in this genome: PncB (COG1488), NadR (COG1056), NadR3 (COG3172)
